# RNA processing > mRNA sequestration

Organism: Gossypium hirsutum
Source: MapMan bin assignment (PLAZA 5.0)

RNA processing > mRNA sequestration > mRNA endoribonuclease (G3BP) (22):
- Gohir.A02G043200
- Gohir.A03G070500
- Gohir.A07G152200
- Gohir.A08G047500
- Gohir.A09G009000
- Gohir.A10G107400
- Gohir.A11G033400
- Gohir.A11G133400
- Gohir.A11G139900
- Gohir.A12G183100
- Gohir.A13G083000
- Gohir.D02G048900
- Gohir.D03G096900
- Gohir.D07G158400
- Gohir.D08G057900
- Gohir.D09G008200
- Gohir.D10G159900
- Gohir.D11G036800
- Gohir.D11G139500
- Gohir.D11G145900
- Gohir.D12G186200
- Gohir.D13G082900

RNA processing > mRNA sequestration > mRNA-binding regulatory factor (TZF) (48):
- Gohir.D07G128000
- Gohir.A08G002500
- Gohir.A01G134150
- Gohir.A05G044600
- Gohir.D01G121400
- Gohir.A13G014900
- Gohir.A08G249600
- Gohir.D10G249100
- Gohir.D08G265100
- Gohir.D06G168400
- Gohir.A06G162900
- Gohir.D13G016100
- Gohir.A05G027300
- Gohir.A01G019200
- Gohir.D01G017900
- Gohir.D07G108300
- Gohir.D05G046200
- Gohir.A10G237400
- Gohir.D12G198800
- Gohir.D07G023700
- Gohir.D13G200200
- Gohir.D08G013200
- Gohir.A13G194500
- Gohir.A09G089866
- Gohir.A07G022172
- Gohir.D05G089000
- Gohir.D08G039000
- Gohir.D01G017800
- Gohir.A08G244200
- Gohir.A05G087900
- Gohir.A09G123800
- Gohir.A01G134100
- Gohir.D09G120600
- Gohir.D09G089966
- Gohir.A08G028200
- Gohir.D03G066900
- Gohir.D08G270400
- Gohir.A12G196150
- Gohir.D07G009700
- Gohir.D09G089933
- Gohir.D05G029200
- Gohir.A07G009400
- Gohir.A07G123900
- Gohir.A07G104433
- Gohir.A09G089932
- Gohir.A01G019300
- Gohir.A02G108502
- Gohir.D01G121500

RNA processing > mRNA sequestration > mRNA-binding regulatory factor (UBP1) (10):
Gohir.A05G138900, Gohir.A06G078500, Gohir.A06G193800, Gohir.A07G016000, Gohir.A10G056100, Gohir.D05G141100, Gohir.D06G077600, Gohir.D06G201600, Gohir.D07G015700, Gohir.D10G058000

RNA processing > mRNA sequestration > mRNA-binding regulatory factor (RBP45/47) (26):
- Gohir.A08G013600
- Gohir.D12G025200
- Gohir.A12G025500
- Gohir.D13G037600
- Gohir.A13G039100
- Gohir.D02G212800
- Gohir.A01G079100
- Gohir.A07G170401
- Gohir.D01G066200
- Gohir.A07G124500
- Gohir.A06G016400
- Gohir.A05G261200
- Gohir.D06G014600
- Gohir.D10G013500
- Gohir.A10G013600
- Gohir.A03G191900
- Gohir.A08G019900
- Gohir.D07G128800
- Gohir.D08G024100
- Gohir.A03G004300
- Gohir.D13G143300
- Gohir.A13G138500
- Gohir.D05G203600
- Gohir.D05G263300
- Gohir.D08G030400
- Gohir.A05G200300

RNA processing > mRNA sequestration > ribonuclease (TSN) (8):
Gohir.A11G039100 Gohir.A03G055400 Gohir.D11G042400 Gohir.D07G203932 Gohir.D12G197100 Gohir.D03G111200 Gohir.D09G035801 Gohir.A12G194700

Identifier: 16.8
Parent bin: RNA processing
Child terms with annotated genes: RNA processing > mRNA sequestration > mRNA endoribonuclease (G3BP) (22); RNA processing > mRNA sequestration > mRNA-binding regulatory factor (TZF) (48); RNA processing > mRNA sequestration > mRNA-binding regulatory factor (UBP1) (10); RNA processing > mRNA sequestration > mRNA-binding regulatory factor (RBP45/47) (26); RNA processing > mRNA sequestration > ribonuclease (TSN) (8)
